Organism: Lotus japonicus
Source: MapMan bin assignment (PLAZA 5.0)

Genes assigned to this bin (2):
- Lj1g0012650
- LjContig00081g0007565

MapMan bin: Chromatin organisation > chromatin structure > structure modulation > regulatory factor (DEK)
Identifier: 12.1.4.1
Parent bin: Chromatin organisation > chromatin structure > structure modulation
